Organism: Zea mays M37W
Source: MaizeGDB_E2P2_M37W E2P2 pathway table (computationally predicted pathway/genome database)

Steps:
1. a palmitoyl-[acp] + 2 reduced ferredoxin [iron-sulfur] cluster + dioxygen + 2 H+ => a palmitoleoyl-[acp] + 2 oxidized ferredoxin [iron-sulfur] cluster + 2 H2O (EC 1.14.19.2)
   enzyme: stearoyl-[acyl-carrier-protein] 9-desaturase, encoded by Zm00032ab025940, Zm00032ab027190, Zm00032ab088760, Zm00032ab147260, Zm00032ab186750, Zm00032ab232950, Zm00032ab332570, Zm00032ab380540, Zm00032ab382220, Zm00032ab432140, Zm00032ab440020
2. a palmitoleoyl-[acp] + H2O => palmitoleate + a soluble [acyl-carrier protein] + H+ (EC 3.1.2.14; location: periplasm (sensu Gram-negative Bacteria), cytosol)
   enzyme: oleoyl-[acyl-carrier-protein] hydrolase, encoded by Zm00032ab098110, Zm00032ab105660, Zm00032ab281770, Zm00032ab288770, Zm00032ab332140, Zm00032ab332400, Zm00032ab374720, Zm00032ab393360, Zm00032ab402310, Zm00032ab453090

Genes (21): Zm00032ab025940, Zm00032ab027190, Zm00032ab088760, Zm00032ab147260, Zm00032ab186750, Zm00032ab232950, Zm00032ab332570, Zm00032ab380540, Zm00032ab382220, Zm00032ab432140, Zm00032ab440020, Zm00032ab098110, Zm00032ab105660, Zm00032ab281770, Zm00032ab288770, Zm00032ab332140, Zm00032ab332400, Zm00032ab374720, Zm00032ab393360, Zm00032ab402310, Zm00032ab453090

Pathway name: palmitoleate biosynthesis II (plants and bacteria)

Identifier: PWY-5366
Synonyms: palmitoleic acid biosynthesis
Pathway class: Palmitoleate Biosynthesis
Linked pathways: a palmitoyl-[acp] -> palmitate biosynthesis II (bacteria and plants)
Evidence in the reference record: experimental
References: PMID 1455229

Summary (from the reference record of this pathway):
Oleic acid (18:1Δ9) is the most commonly found mono-unsaturated fatty acids in plant oils. However a number of novel mono-unsaturated fatty acid species are naturally accumulated in some plants. Palmitoleic acid (16:1Δ9) composes from 10% to 65% of the seed oil of several species. Palmitoleic acid is derived from 16:0-ACP by an acyl-ACP delta9 desaturase found in milkweed.
